aerobic respiration III (alternative oxidase pathway)

Organism: Malus domestica
Source: MdomesticaCyc enzyme list, placed on PMN pathways by enzyme name (computationally predicted pathway/genome database)

Steps:
1. 5 H+ [in] + NADH [in] + a ubiquinone <=> 4 H+ [out] + NAD+ [in] + a ubiquinol (EC 7.1.1.2; NADH-DEHYDROG-A-RXN; location: inner membrane (sensu Gram-negative Bacteria))
   enzyme: NADH:ubiquinone oxidoreductase (H+-transporting), encoded by MD01G1210300, MD01G1235400, MD02G1095800, MD02G1144100, MD02G1187000, MD02G1279300, MD02G1284500, MD02G1285200, MD03G1147400, MD03G1163700, MD03G1287600, MD04G1177900, MD04G1189100, MD05G1066300, MD05G1187700, MD05G1243500, MD06G1091100, MD06G1140000, MD06G1215900, MD07G1000900, MD07G1046900, MD07G1047200, MD07G1050400, MD07G1070900, MD07G1280400, MD07G1308200, MD08G1029100, MD08G1044100, MD08G1080900, MD09G1268900, MD10G1076300, MD10G1175400, MD10G1225400, MD10G1336200, MD11G1004700, MD11G1166100, MD11G1216700, MD11G1295600, MD11G1295700, MD12G1064300, MD12G1193500, MD13G1013300, MD13G1115400, MD13G1126900, MD13G1228700, MD13G1234900, MD13G1261600, MD14G1064400, MD14G1155400, MD14G1197200, MD14G1226500, MD15G1024600, MD15G1061400, MD15G1067900, MD15G1257700, MD15G1298100, MD15G1306200, MD15G1374200, MD16G1010200, MD16G1114800, MD16G1114900, MD16G1115300, MD16G1239700, MD16G1264300, MD16G1264400, MD17G1215900, MD17G1216000, MD17G1267300, MD17G1273300, MD00G1058600, MD00G1121700, MD00G1172600, MD01G1004500
   enzyme: NADH:ubiquinone oxidoreductase, encoded by MD02G1063600, MD02G1258500, MD03G1067100, MD04G1081700, MD05G1323500, MD05G1325700, MD09G1094600, MD09G1096300, MD10G1301300, MD10G1303600, MD11G1072000, MD14G1065500, MD14G1065600, MD17G1084300, MD00G1071200
2. 2 ubiquinol + dioxygen [in] => 2 ubiquinone + 2 H2O [in] (EC 1.10.3.11; RXN-6883)
   enzyme: ubiquinol:oxygen oxidoreductase, encoded by MD05G1354300, MD10G1328600, MD13G1231500, MD16G1236400, MD00G1148200
3. a ubiquinone + succinate [in] => a ubiquinol + fumarate [in] (EC 1.3.5.1; SUCCINATE-DEHYDROGENASE-UBIQUINONE-RXN; location: inner membrane (sensu Gram-negative Bacteria))
   enzyme: succinate:quinone oxidoreductase, encoded by MD03G1160100, MD06G1180200, MD11G1175100, MD14G1185300

Genes (97): MD01G1210300, MD01G1235400, MD02G1063600, MD02G1095800, MD02G1144100, MD02G1187000, MD02G1258500, MD02G1279300, MD02G1284500, MD02G1285200, MD03G1067100, MD03G1147400, MD03G1163700, MD03G1287600, MD04G1081700, MD04G1177900, MD04G1189100, MD05G1066300, MD05G1187700, MD05G1243500, MD05G1323500, MD05G1325700, MD06G1091100, MD06G1140000, MD06G1215900, MD07G1000900, MD07G1046900, MD07G1047200, MD07G1050400, MD07G1070900, MD07G1280400, MD07G1308200, MD08G1029100, MD08G1044100, MD08G1080900, MD09G1094600, MD09G1096300, MD09G1268900, MD10G1076300, MD10G1175400, MD10G1225400, MD10G1301300, MD10G1303600, MD10G1336200, MD11G1004700, MD11G1072000, MD11G1166100, MD11G1216700, MD11G1295600, MD11G1295700, MD12G1064300, MD12G1193500, MD13G1013300, MD13G1115400, MD13G1126900, MD13G1228700, MD13G1234900, MD13G1261600, MD14G1064400, MD14G1065500, MD14G1065600, MD14G1155400, MD14G1197200, MD14G1226500, MD15G1024600, MD15G1061400, MD15G1067900, MD15G1257700, MD15G1298100, MD15G1306200, MD15G1374200, MD16G1010200, MD16G1114800, MD16G1114900, MD16G1115300, MD16G1239700, MD16G1264300, MD16G1264400, MD17G1084300, MD17G1215900, MD17G1216000, MD17G1267300, MD17G1273300, MD00G1058600, MD00G1071200, MD00G1121700, MD00G1172600, MD01G1004500, MD05G1354300, MD10G1328600, MD13G1231500, MD16G1236400, MD00G1148200, MD03G1160100, MD06G1180200, MD11G1175100, MD14G1185300

Identifier: PWY-4302
Synonyms: aerobic respiration -- electron donor III; alternative oxidase pathway
Pathway class: Aerobic Respiration; Electron Transfer Chains
Evidence in the reference record: computational

Summary (from the reference record of this pathway):
The alternative terminal oxidase pathway is found in the mitochondrial respiratory chain of plants (also known as the electron transport chain, or ETC), as well as some fungi and protists [PMID 9349280, 9426242, 12228600, 10981696, 11405094], but is absent from animal mitochondria. Unlike the cytochrome respiratory pathway (see aerobic respiration I (cytochrome c)), the alternative pathway is not coupled to synthesis of ATP and is not inhibited by cyanide. It is however inhibited by substituted hydroxamic acids such as salicylhydroxamic acid (SHAM) and n-propyl-gallate. Alternative oxidase (AOX) activity was first described as oxygen consumption in the presence of cyanide from the study of lily pollen and was later found in high levels in the thermogenic inflorescences of the unusual group of plants belonging to the family Araceae. In this family AOX allows rapid, uncoupled respiration, leading to a characteristic heating of the inflorescence. This process, also known as thermogenesis, uses the heat produced during flowering to volatize a compound that attracts pollinating insects. In other, more typical plant species, AOX activity has been proposed to be involved in response to oxidative stress. There, AOX would be used to minimize the formation of reactive oxygen species by preventing the overreduction of the ETC. The pathway has drawn special interest as a target for anti-parasite therapeutics since it was shown to play a key role in the respiration of the trypanosome, better known as the causative agent of African sleeping sickness [PMID 7581322]. The alternative pathway branches from the cytochrome pathway in the inner mitochondrial membrane at the ubiquinone pool and passes electrons to a single terminal oxidase, the alternative oxidase. This protein reduces molecular oxygen to water in a single four-electron transfer step. The electron transport through the alternative oxidase from ubiquinone to water does not contribute to the transmembrane potential and wastes two of the three coupling sites that are part of the cytochrome pathway. Some energy production is nevertheless achieved through the phosphorylating potential of NADH dehydrogenase (complex I) [PMID 15012279]. Note: The existence of this pathway in poplar has been computationally predicted. A preliminary review by a curator, based on various criteria, indicates that the pathway might be relevant in poplar. Nevertheless, the existence of this pathway in poplar has not been experimentally verified. For more information on the pathway please refer to the corresponding PlantCyc pathway linked to this page.
